Organism: Marinobacter panjinensis. Proteins placed by automatic annotation (unreviewed entries).

Sub-pathway: phenylpyruvate from prephenate
Step 1 of 1: prephenate dehydratase (EC 4.2.1.51); chorismate mutase (EC 5.4.99.5). Genes: pheA (FDP08_00605, A0A4U6R0A3)
  prephenate + H(+) = 3-phenylpyruvate + CO2 + H2O [RHEA:21648]
  chorismate = prephenate [RHEA:13897]

Pathway: L-phenylalanine biosynthesis (amino-acid biosynthesis) in Marinobacter panjinensis.
